# Multi-process regulation > phosphatidylinositol and inositol phosphate system > biosynthesis > phosphatidylinositol kinase activities > phosphatidylinositol 4-kinase activities > phosphatidylinositol 4-kinase (PI4K-gamma)

Organism: Cenchrus purpureus
Source: MapMan bin assignment (PLAZA 5.0)

Genes assigned to this bin (14):
GWHGAORA004064, GWHGAORA007808, GWHGAORA011146, GWHGAORA011846, GWHGAORA013555, GWHGAORA016248, GWHGAORA016551, GWHGAORA020896, GWHGAORA033041, GWHGAORA036764, GWHGAORA039036, GWHGAORA047959, GWHGAORA056698, GWHGAORA063540

Identifier: 27.5.1.4.2.3
Parent bin: Multi-process regulation > phosphatidylinositol and inositol phosphate system > biosynthesis > phosphatidylinositol kinase activities > phosphatidylinositol 4-kinase activities
